Organism: Thermodesulfobium acidiphilum. Proteins placed by automatic annotation (unreviewed entries).

Sub-pathway: CDP-diacylglycerol from sn-glycerol 3-phosphate
Step 3 of 3: phosphatidate cytidylyltransferase (EC 2.7.7.41). Genes: TDSAC_0682 (A0A2R4VZR9)
  a 1,2-diacyl-sn-glycero-3-phosphate + CTP + H(+) = a CDP-1,2-diacyl-sn-glycerol + diphosphate [RHEA:16229]

Pathway: CDP-diacylglycerol biosynthesis (phospholipid metabolism) in Thermodesulfobium acidiphilum.
